Organism: Actinocrinis puniceicyclus. Proteins placed by automatic annotation (unreviewed entries).

Sub-pathway: D-ribose 5-phosphate from beta-D-ribopyranose
Step 2 of 2: ribokinase (EC 2.7.1.15). Genes: rbsK (KGA66_25340, A0A8J7WPR0)
  D-ribose + ATP = D-ribose 5-phosphate + ADP + H(+) [RHEA:13697]

Pathway: D-ribose degradation (carbohydrate metabolism) in Actinocrinis puniceicyclus.
